EMBL GEMs Sulfurospirillum deleyianum DSM 6946: Glycerophospholipid metabolism
Organism: Sulfurospirillum deleyianum DSM 6946
141 reactions and 8 genes.
The model file names no subsystems; reactions are grouped by the subsystem or pathway that their identifiers have in BiGG, VMH, KEGG or MetaCyc, so a group may be only a fragment of its pathway.

- 2-Acyl-sn-glycero-3-phosphoethanolamine (n-C12:0) + ATP + Dodecanoate (n-C12:0) -> AMP + Phosphatidylethanolamine (didodecanoyl, n-C12:0) + Diphosphate in the cytosol. 2-acyl-glycerophospho-ethanolamine acyltransferase (n-C12:0), encoded by WP_012857862.1.
- 2-Acyl-sn-glycero-3-phosphoethanolamine (n-C14:0) + ATP + Tetradecanoate (n-C14:0) -> AMP + Phosphatidylethanolamine (ditetradecanoyl, n-C14:0) + Diphosphate in the cytosol. 2-acyl-glycerophospho-ethanolamine acyltransferase (n-C14:0), encoded by WP_012857862.1.
- 2-Acyl-sn-glycero-3-phosphoethanolamine (n-C14:1) + ATP + Tetradecenoate (n-C14:1) -> AMP + Phosphatidylethanolamine (ditetradec-7-enoyl, n-C14:1) + Diphosphate in the cytosol. 2-acyl-glycerophospho-ethanolamine acyltransferase (n-C14:1), encoded by WP_012857862.1.
- 2-Acyl-sn-glycero-3-phosphoethanolamine (n-C16:0) + ATP + Hexadecanoate (n-C16:0) -> AMP + Phosphatidylethanolamine (dihexadecanoyl, n-C16:0) + Diphosphate in the cytosol. 2-acyl-glycerophospho-ethanolamine acyltransferase (n-C16:0) (EC 2.3.1.40), encoded by WP_012857862.1.
- 2-Acyl-sn-glycero-3-phosphoethanolamine (n-C16:1) + ATP + Hexadecenoate (n-C16:1) -> AMP + Phosphatidylethanolamine (dihexadec-9enoyl, n-C16:1) + Diphosphate in the cytosol. 2-acyl-glycerophospho-ethanolamine acyltransferase (n-C16:1), encoded by WP_012857862.1.
- 2-Acyl-sn-glycero-3-phosphoethanolamine (n-C18:0) + ATP + Octadecanoate (n-C18:0) -> AMP + Phosphatidylethanolamine (dioctadecanoyl, n-C18:0) + Diphosphate in the cytosol. 2-acyl-glycerophospho-ethanolamine acyltransferase (n-C18:0) (EC 2.3.1.40), encoded by WP_012857862.1.
- 2-Acyl-sn-glycero-3-phosphoethanolamine (n-C18:1) + ATP + Octadecenoate (n-C18:1) -> AMP + Phosphatidylethanolamine (dioctadec-11-enoyl, n-C18:1) + Diphosphate in the cytosol. 2-acyl-glycerophospho-ethanolamine acyltransferase (n-C18:1), encoded by WP_012857862.1.
- 2-Acyl-sn-glycero-3-phosphoglycerol (n-C12:0) + ATP + Dodecanoate (n-C12:0) -> AMP + Phosphatidylglycerol (didodecanoyl, n-C12:0) + Diphosphate in the cytosol. 2-acyl-glycerophospho-glycerol acyltransferase (n-C12:0), encoded by WP_012857862.1.
- 2-Acyl-sn-glycero-3-phosphoglycerol (n-C14:0) + ATP + Tetradecanoate (n-C14:0) -> AMP + Phosphatidylglycerol (ditetradecanoyl, n-C14:0) + Diphosphate in the cytosol. 2-acyl-glycerophospho-glycerol acyltransferase (n-C14:0), encoded by WP_012857862.1.
- 2-Acyl-sn-glycero-3-phosphoglycerol (n-C14:1) + ATP + Tetradecenoate (n-C14:1) -> AMP + Phosphatidylglycerol (ditetradec-7-enoyl, n-C14:1) + Diphosphate in the cytosol. 2-acyl-glycerophospho-glycerol acyltransferase (n-C14:1), encoded by WP_012857862.1.
- 2-Acyl-sn-glycero-3-phosphoglycerol (n-C16:0) + ATP + Hexadecanoate (n-C16:0) -> AMP + Phosphatidylglycerol (dihexadecanoyl, n-C16:0) + Diphosphate in the cytosol. 2-acyl-glycerophospho-glycerol acyltransferase (n-C16:0), encoded by WP_012857862.1.
- 2-Acyl-sn-glycero-3-phosphoglycerol (n-C16:1) + ATP + Hexadecenoate (n-C16:1) -> AMP + Phosphatidylglycerol (dihexadec-9-enoyl, n-C16:1) + Diphosphate in the cytosol. 2-acyl-glycerophospho-glycerol acyltransferase (n-C16:1), encoded by WP_012857862.1.
- 2-Acyl-sn-glycero-3-phosphoglycerol (n-C18:0) + ATP + Octadecanoate (n-C18:0) -> AMP + Phosphatidylglycerol (dioctadecanoyl, n-C18:0) + Diphosphate in the cytosol. 2-acyl-glycerophospho-glycerol acyltransferase (n-C18:0), encoded by WP_012857862.1.
- 2-Acyl-sn-glycero-3-phosphoglycerol (n-C18:1) + ATP + Octadecenoate (n-C18:1) -> AMP + Phosphatidylglycerol (dioctadec-11-enoyl, n-C18:1) + Diphosphate in the cytosol. 2-acyl-glycerophospho-glycerol acyltransferase (n-C18:1), encoded by WP_012857862.1.
- Dodecanoyl-ACP (n-C12:0ACP) + H+ + Phosphate -> Acyl carrier protein + Dodecanoly-phosphate (n-C12:0) in the cytosol. Acyl-(acyl carrier protein):phosphate acyltransferase (C12:0), encoded by WP_012856032.1.
- Dodecanoly-phosphate (n-C12:0) + Glycerol 3-phosphate -> 1-dodecanoyl-sn-glycerol 3-phosphate + H+ + Phosphate in the cytosol. Acyl-phosphate:glycerol-3-phosphate acyltransferase (C12:0), encoded by WP_012856041.1.
- 1-dodecanoyl-sn-glycerol 3-phosphate + Dodecanoyl-ACP (n-C12:0ACP) -> Acyl carrier protein + 1,2-didodecanoyl-sn-glycerol 3-phosphate in the cytosol. 1-tetradecanoyl-sn-glycerol 3-phosphate O-acyltransferase (n-C12:0) (EC 2.3.1.51), no gene assigned.
- CTP + H+ + 1,2-didodecanoyl-sn-glycerol 3-phosphate -> CDP-1,2-didodecanoylglycerol + Diphosphate in the cytosol. CDP-diacylglycerol synthetase (n-C12:0) (EC 2.7.7.41), encoded by WP_012856045.1.
- CDP-1,2-didodecanoylglycerol + Glycerol 3-phosphate -> CMP + H+ + Phosphatidylglycerophosphate (didodecanoyl, n-C12:0) in the cytosol. Phosphatidylglycerol synthase (n-C12:0) (EC 2.7.8.5), no gene assigned.
- CDP-1,2-didodecanoylglycerol + L-Serine -> CMP + H+ + Phosphatidylserine (didodecanoyl, n-C12:0) in the cytosol. Phosphatidylserine syntase (n-C12:0) (EC 2.7.8.8), no gene assigned.
- H+ + Phosphatidylserine (didodecanoyl, n-C12:0) -> CO2 + Phosphatidylethanolamine (didodecanoyl, n-C12:0) in the cytosol. Phosphatidylserine decarboxylase (n-C12:0) (EC 4.1.1.65), no gene assigned.
- H2O + 1,2-didodecanoyl-sn-glycerol 3-phosphate -> 1,2-Diacyl-sn-glycerol (didodecanoyl, n-C12:0) + Phosphate in the cytosol. Phosphatidate phosphatase (n-C12:0), no gene assigned.
- 1,2-Diacyl-sn-glycerol (didodecanoyl, n-C12:0) + ATP -> ADP + H+ + 1,2-didodecanoyl-sn-glycerol 3-phosphate in the cytosol. Diacylglycerol kinase (n-C12:0), encoded by WP_012855898.1.
- H+ + Myristoyl-ACP (n-C14:0ACP) + Phosphate -> Acyl carrier protein + Tetradecanoyl-phosphate (n-C14:0) in the cytosol. Acyl-(acyl carrier protein):phosphate acyltransferase (C14:0), encoded by WP_012856032.1.
- Glycerol 3-phosphate + Tetradecanoyl-phosphate (n-C14:0) -> 1-tetradecanoyl-sn-glycerol 3-phosphate + H+ + Phosphate in the cytosol. Acyl-phosphate:glycerol-3-phosphate acyltransferase (C14:0), encoded by WP_012856041.1.
- 1-tetradecanoyl-sn-glycerol 3-phosphate + Myristoyl-ACP (n-C14:0ACP) -> Acyl carrier protein + 1,2-ditetradecanoyl-sn-glycerol 3-phosphate in the cytosol. 1-tetradecanoyl-sn-glycerol 3-phosphate O-acyltransferase (n-C14:0) (EC 2.3.1.51), no gene assigned.
- CTP + H+ + 1,2-ditetradecanoyl-sn-glycerol 3-phosphate -> CDP-1,2-ditetradecanoylglycerol + Diphosphate in the cytosol. CDP-diacylglycerol synthetase (n-C14:0) (EC 2.7.7.41), encoded by WP_012856045.1.
- CDP-1,2-ditetradecanoylglycerol + Glycerol 3-phosphate -> CMP + H+ + Phosphatidylglycerophosphate (ditetradecanoyl, n-C14:0) in the cytosol. Phosphatidylglycerol synthase (n-C14:0), no gene assigned.
- CDP-1,2-ditetradecanoylglycerol + L-Serine -> CMP + H+ + Phosphatidylserine (ditetradecanoyl, n-C14:0) in the cytosol. Phosphatidylserine syntase (n-C14:0), no gene assigned.
- H+ + Phosphatidylserine (ditetradecanoyl, n-C14:0) -> CO2 + Phosphatidylethanolamine (ditetradecanoyl, n-C14:0) in the cytosol. Phosphatidylserine decarboxylase (n-C14:0), no gene assigned.
- H2O + 1,2-ditetradecanoyl-sn-glycerol 3-phosphate -> 1,2-Diacyl-sn-glycerol (ditetradecanoyl, n-C14:0) + Phosphate in the cytosol. Phosphatidate phosphatase (n-C14:0), no gene assigned.
- 1,2-Diacyl-sn-glycerol (ditetradecanoyl, n-C14:0) + ATP -> ADP + H+ + 1,2-ditetradecanoyl-sn-glycerol 3-phosphate in the cytosol. Diacylglycerol kinase (n-C14:0), encoded by WP_012855898.1.
- H+ + Phosphate + Cis-tetradec-7-enoyl-[acyl-carrier protein] (n-C14:1) -> Acyl carrier protein + Tetradecanoyl-phosphate (n-C14:1) in the cytosol. Acyl-(acyl carrier protein):phosphate acyltransferase (C14:1), encoded by WP_012856032.1.
- Glycerol 3-phosphate + Tetradecanoyl-phosphate (n-C14:1) -> 1-tetradec-7-enoyl-sn-glycerol 3-phosphate + H+ + Phosphate in the cytosol. Acyl-phosphate:glycerol-3-phosphate acyltransferase (C14:1), encoded by WP_012856041.1.
- 1-tetradec-7-enoyl-sn-glycerol 3-phosphate + Cis-tetradec-7-enoyl-[acyl-carrier protein] (n-C14:1) -> Acyl carrier protein + 1,2-ditetradec-7-enoyl-sn-glycerol 3-phosphate in the cytosol. 1-tetradec-7-enoyl-sn-glycerol 3-phosphate O-acyltransferase (n-C14:1) (EC 2.3.1.51), no gene assigned.
- CTP + H+ + 1,2-ditetradec-7-enoyl-sn-glycerol 3-phosphate -> CDP-1,2-ditetradec-7-enoylglycerol + Diphosphate in the cytosol. CDP-diacylglycerol synthetase (n-C14:1) (EC 2.7.7.41), no gene assigned.
- CDP-1,2-ditetradec-7-enoylglycerol + Glycerol 3-phosphate -> CMP + H+ + Phosphatidylglycerophosphate (ditetradec-7-enoyl, n-C14:1) in the cytosol. Phosphatidylglycerol synthase (n-C14:1), no gene assigned.
- CDP-1,2-ditetradec-7-enoylglycerol + L-Serine -> CMP + H+ + Phosphatidylserine (ditetradec-7-enoyl, n-C14:1) in the cytosol. Phosphatidylserine syntase (n-C14:1), no gene assigned.
- H+ + Phosphatidylserine (ditetradec-7-enoyl, n-C14:1) -> CO2 + Phosphatidylethanolamine (ditetradec-7-enoyl, n-C14:1) in the cytosol. Phosphatidylserine decarboxylase (n-C14:1), no gene assigned.
- H2O + 1,2-ditetradec-7-enoyl-sn-glycerol 3-phosphate -> 1,2-Diacyl-sn-glycerol (ditetradec-7-enoyl, n-C14:1) + Phosphate in the cytosol. Phosphatidate phosphatase (n-C14:1), no gene assigned.
- 1,2-Diacyl-sn-glycerol (ditetradec-7-enoyl, n-C14:1) + ATP -> ADP + H+ + 1,2-ditetradec-7-enoyl-sn-glycerol 3-phosphate in the cytosol. Diacylglycerol kinase (n-C14:1), encoded by WP_012855898.1.
- H+ + Palmitoyl-ACP (n-C16:0ACP) + Phosphate -> Acyl carrier protein + Hexadecanoyl-phosphate (n-C16:0) in the cytosol. Acyl-(acyl carrier protein):phosphate acyltransferase (C16:0), encoded by WP_012856032.1.
- Glycerol 3-phosphate + Hexadecanoyl-phosphate (n-C16:0) -> 1-hexadecanoyl-sn-glycerol 3-phosphate + H+ + Phosphate in the cytosol. Acyl-phosphate:glycerol-3-phosphate acyltransferase (C16:0), encoded by WP_012856041.1.
- 1-hexadecanoyl-sn-glycerol 3-phosphate + Palmitoyl-ACP (n-C16:0ACP) -> Acyl carrier protein + 1,2-dihexadecanoyl-sn-glycerol 3-phosphate in the cytosol. 1-hexadecanoyl-sn-glycerol 3-phosphate O-acyltransferase (n-C16:0) (EC 2.3.1.51), no gene assigned.
- CTP + H+ + 1,2-dihexadecanoyl-sn-glycerol 3-phosphate -> CDP-1,2-dihexadecanoylglycerol + Diphosphate in the cytosol. CDP-diacylglycerol synthetase (n-C16:0) (EC 2.7.7.41), encoded by WP_012856045.1.
- CDP-1,2-dihexadecanoylglycerol + Glycerol 3-phosphate -> CMP + H+ + Phosphatidylglycerophosphate (dihexadecanoyl, n-C16:0) in the cytosol. Phosphatidylglycerol synthase (n-C16:0) (EC 2.7.8.5), no gene assigned.
- CDP-1,2-dihexadecanoylglycerol + L-Serine -> CMP + H+ + Phosphatidylserine (dihexadecanoyl, n-C16:0) in the cytosol. Phosphatidylserine syntase (n-C16:0) (EC 2.7.8.8), no gene assigned.
- H+ + Phosphatidylserine (dihexadecanoyl, n-C16:0) -> CO2 + Phosphatidylethanolamine (dihexadecanoyl, n-C16:0) in the cytosol. Phosphatidylserine decarboxylase (n-C16:0) (EC 4.1.1.65), no gene assigned.
- H2O + 1,2-dihexadecanoyl-sn-glycerol 3-phosphate -> 1,2-Diacyl-sn-glycerol (dihexadecanoyl, n-C16:0) + Phosphate in the cytosol. Phosphatidate phosphatase (n-C16:0) (EC 3.1.3.4), no gene assigned.
- 1,2-Diacyl-sn-glycerol (dihexadecanoyl, n-C16:0) + ATP -> ADP + H+ + 1,2-dihexadecanoyl-sn-glycerol 3-phosphate in the cytosol. Diacylglycerol kinase (n-C16:0) (EC 2.7.1.107), encoded by WP_012855898.1.
- H+ + Cis-hexadec-9-enoyl-[acyl-carrier protein] (n-C16:1) + Phosphate -> Acyl carrier protein + Hexadecanoyl-phosphate (n-C16:1) in the cytosol. Acyl-(acyl carrier protein):phosphate acyltransferase (C16:1), encoded by WP_012856032.1.
- Glycerol 3-phosphate + Hexadecanoyl-phosphate (n-C16:1) -> 1-hexadec-9-enoyl-sn-glycerol 3-phosphate + H+ + Phosphate in the cytosol. Acyl-phosphate:glycerol-3-phosphate acyltransferase (C16:1), encoded by WP_012856041.1.
- 1-hexadec-9-enoyl-sn-glycerol 3-phosphate + Cis-hexadec-9-enoyl-[acyl-carrier protein] (n-C16:1) -> Acyl carrier protein + 1,2-dihexadec-9-enoyl-sn-glycerol 3-phosphate in the cytosol. 1-hexadec-7-enoyl-sn-glycerol 3-phosphate O-acyltransferase (n-C16:1) (EC 2.3.1.51), no gene assigned.
- CTP + H+ + 1,2-dihexadec-9-enoyl-sn-glycerol 3-phosphate -> CDP-1,2-dihexadec-9-enoylglycerol + Diphosphate in the cytosol. CDP-diacylglycerol synthetase (n-C16:1) (EC 2.7.7.41), encoded by WP_012856045.1.
- CDP-1,2-dihexadec-9-enoylglycerol + Glycerol 3-phosphate -> CMP + H+ + Phosphatidylglycerophosphate (dihexadec-9-enoyl, n-C16:1) in the cytosol. Phosphatidylglycerol synthase (n-C16:1) (EC 2.7.8.5), no gene assigned.
- CDP-1,2-dihexadec-9-enoylglycerol + L-Serine -> CMP + H+ + Phosphatidylserine (dihexadec-9-enoyl, n-C16:1) in the cytosol. Phosphatidylserine syntase (n-C16:1) (EC 2.7.8.8), no gene assigned.
- H+ + Phosphatidylserine (dihexadec-9-enoyl, n-C16:1) -> CO2 + Phosphatidylethanolamine (dihexadec-9enoyl, n-C16:1) in the cytosol. Phosphatidylserine decarboxylase (n-C16:1) (EC 4.1.1.65), no gene assigned.
- H+ + Octadecanoyl-ACP (n-C18:0ACP) + Phosphate -> Acyl carrier protein + Octadecanoyl-phosphate (n-C18:0) in the cytosol. Acyl-(acyl carrier protein):phosphate acyltransferase (C18:0), encoded by WP_012856032.1.
- Glycerol 3-phosphate + Octadecanoyl-phosphate (n-C18:0) -> 1-octadecanoyl-sn-glycerol 3-phosphate + H+ + Phosphate in the cytosol. Acyl-phosphate:glycerol-3-phosphate acyltransferase (C18:0), encoded by WP_012856041.1.
- 1-octadecanoyl-sn-glycerol 3-phosphate + Octadecanoyl-ACP (n-C18:0ACP) -> Acyl carrier protein + 1,2-dioctadecanoyl-sn-glycerol 3-phosphate in the cytosol. 1-octadecanoyl-sn-glycerol 3-phosphate O-acyltransferase (n-C18:0) (EC 2.3.1.51), no gene assigned.
- CTP + H+ + 1,2-dioctadecanoyl-sn-glycerol 3-phosphate -> CDP-1,2-dioctadecanoylglycerol + Diphosphate in the cytosol. CDP-diacylglycerol synthetase (n-C18:0) (EC 2.7.7.41), encoded by WP_012856045.1.
- CDP-1,2-dioctadecanoylglycerol + Glycerol 3-phosphate -> CMP + H+ + Phosphatidylglycerophosphate (dioctadecanoyl, n-C18:0) in the cytosol. Phosphatidylglycerol synthase (n-C18:0) (EC 2.7.8.5), no gene assigned.
- CDP-1,2-dioctadecanoylglycerol + L-Serine -> CMP + H+ + Phosphatidylserine (dioctadecanoyl, n-C18:0) in the cytosol. Phosphatidylserine syntase (n-C18:0) (EC 2.7.8.8), no gene assigned.
- H+ + Phosphatidylserine (dioctadecanoyl, n-C18:0) -> CO2 + Phosphatidylethanolamine (dioctadecanoyl, n-C18:0) in the cytosol. Phosphatidylserine decarboxylase (n-C18:0) (EC 4.1.1.65), no gene assigned.
- H2O + 1,2-dioctadecanoyl-sn-glycerol 3-phosphate -> 1,2-Diacyl-sn-glycerol (dioctadecanoyl, n-C18:0) + Phosphate in the cytosol. Phosphatidate phosphatase (n-C18:0), no gene assigned.
- 1,2-Diacyl-sn-glycerol (dioctadecanoyl, n-C18:0) + ATP -> ADP + H+ + 1,2-dioctadecanoyl-sn-glycerol 3-phosphate in the cytosol. Diacylglycerol kinase (n-C18:0), encoded by WP_012855898.1.
- H+ + Cis-octadec-11-enoyl-[acyl-carrier protein] (n-C18:1) + Phosphate -> Acyl carrier protein + Octadecanoyl-phosphate (n-C18:1) in the cytosol. Acyl-(acyl carrier protein):phosphate acyltransferase (C18:1), encoded by WP_012856032.1.
- Glycerol 3-phosphate + Octadecanoyl-phosphate (n-C18:1) -> 1-octadec-11-enoyl-sn-glycerol 3-phosphate + H+ + Phosphate in the cytosol. Acyl-phosphate:glycerol-3-phosphate acyltransferase (C18:1), encoded by WP_012856041.1.
- 1-octadec-11-enoyl-sn-glycerol 3-phosphate + Cis-octadec-11-enoyl-[acyl-carrier protein] (n-C18:1) -> Acyl carrier protein + 1,2-dioctadec-11-enoyl-sn-glycerol 3-phosphate in the cytosol. 1-octadec-7-enoyl-sn-glycerol 3-phosphate O-acyltransferase (n-C18:1) (EC 2.3.1.51), no gene assigned.
- CTP + H+ + 1,2-dioctadec-11-enoyl-sn-glycerol 3-phosphate -> CDP-1,2-dioctadec-11-enoylglycerol + Diphosphate in the cytosol. CDP-diacylglycerol synthetase (n-C18:1) (EC 2.7.7.41), encoded by WP_012856045.1.
- CDP-1,2-dioctadec-11-enoylglycerol + Glycerol 3-phosphate -> CMP + H+ + Phosphatidylglycerophosphate (dioctadec-11-enoyl, n-C18:1) in the cytosol. Phosphatidylglycerol synthase (n-C18:1) (EC 2.7.8.5), no gene assigned.
- CDP-1,2-dioctadec-11-enoylglycerol + L-Serine -> CMP + H+ + Phosphatidylserine (dioctadec-11-enoyl, n-C18:1) in the cytosol. Phosphatidylserine syntase (n-C18:1) (EC 2.7.8.8), no gene assigned.
- H+ + Phosphatidylserine (dioctadec-11-enoyl, n-C18:1) -> CO2 + Phosphatidylethanolamine (dioctadec-11-enoyl, n-C18:1) in the cytosol. Phosphatidylserine decarboxylase (n-C18:1) (EC 4.1.1.65), no gene assigned.
- H2O + 1,2-dioctadec-11-enoyl-sn-glycerol 3-phosphate -> 1,2-Diacyl-sn-glycerol (dioctadec-11-enoyl, n-C18:1) + Phosphate in the cytosol. Phosphatidate phosphatase (n-C18:1), no gene assigned.
- 1,2-Diacyl-sn-glycerol (dioctadec-11-enoyl, n-C18:1) + ATP -> ADP + H+ + 1,2-dioctadec-11-enoyl-sn-glycerol 3-phosphate in the cytosol. Diacylglycerol kinase (n-C18:1), encoded by WP_012855898.1.
- 1,2-Diacyl-sn-glycerol (dihexadec-9-enoyl, n-C16:1) + ATP -> ADP + H+ + 1,2-dihexadec-9-enoyl-sn-glycerol 3-phosphate in the cytosol. Diacylglycerol kinase (n-C16:1), encoded by WP_012855898.1.
- Glycerol 3-phosphate + NAD+ <-> Dihydroxyacetone phosphate + H+ + NADH in the cytosol. Glycerol-3-phosphate dehydrogenase (NAD) (EC 1.1.1.94), encoded by WP_012856911.1.
- H2O + Phosphatidylglycerophosphate (didodecanoyl, n-C12:0) -> Phosphatidylglycerol (didodecanoyl, n-C12:0) + Phosphate in the periplasm. Phosphatidylglycerol phosphate phosphatase (periplasm, n-C14:0) (EC 3.1.3.27), no gene assigned.
- H2O + Phosphatidylglycerol (didodecanoyl, n-C12:0) -> 2-Acyl-sn-glycero-3-phosphoglycerol (n-C12:0) + Dodecanoate (n-C12:0) + H+ in the periplasm. Phospholipase A1 (phosphatidylglycerol, n-C12:0) (periplasm), encoded by WP_012858020.1.
- H2O + Phosphatidylglycerol (didodecanoyl, n-C12:0) -> 1-Acyl-sn-glycero-3-phosphoglycerol (n-C12:0) + Dodecanoate (n-C12:0) + H+ in the periplasm. Phospholipase A2 (phosphatidylglycerol, n-C12:0) (periplasm), encoded by WP_012858020.1.
- 1-Acyl-sn-glycero-3-phosphoglycerol (n-C12:0) + H2O -> Dodecanoate (n-C12:0) + Glycerophosphoglycerol + H+ in the periplasm. Lysophospholipase L1 (2-acylglycerophosphoglycerol, n-C12:0) (periplasm), encoded by WP_012856620.1.
- Glycerophosphoglycerol + H2O -> Glycerol + Glycerol 3-phosphate + H+ in the periplasm. Glycerophosphodiester phosphodiesterase (Glycerophosphoglycerol) (EC 3.1.4.46), no gene assigned.
- H2O + Phosphatidylglycerophosphate (ditetradecanoyl, n-C14:0) -> Phosphatidylglycerol (ditetradecanoyl, n-C14:0) + Phosphate in the periplasm. Phosphatidylglycerol phosphate phosphatase (periplasm, n-C14:0), no gene assigned.
- H2O + Phosphatidylglycerol (ditetradecanoyl, n-C14:0) -> 2-Acyl-sn-glycero-3-phosphoglycerol (n-C14:0) + H+ + Tetradecanoate (n-C14:0) in the periplasm. Phospholipase A1 (phosphatidylglycerol, n-C14:0) (periplasm), encoded by WP_012858020.1.
- H2O + Phosphatidylglycerol (ditetradecanoyl, n-C14:0) -> 1-Acyl-sn-glycero-3-phosphoglycerol (n-C14:0) + H+ + Tetradecanoate (n-C14:0) in the periplasm. Phospholipase A2 (phosphatidylglycerol, n-C14:0) (periplasm), encoded by WP_012858020.1.
- 1-Acyl-sn-glycero-3-phosphoglycerol (n-C14:0) + H2O -> Glycerophosphoglycerol + H+ + Tetradecanoate (n-C14:0) in the periplasm. Lysophospholipase L1 (2-acylglycerophosphoglycerol, n-C14:0) (periplasm), encoded by WP_012856620.1.
- H2O + Phosphatidylglycerophosphate (ditetradec-7-enoyl, n-C14:1) -> Phosphatidylglycerol (ditetradec-7-enoyl, n-C14:1) + Phosphate in the periplasm. Phosphatidylglycerol phosphate phosphatase (periplasm, n-C14:1), no gene assigned.
- H2O + Phosphatidylglycerol (ditetradec-7-enoyl, n-C14:1) -> 2-Acyl-sn-glycero-3-phosphoglycerol (n-C14:1) + H+ + Tetradecenoate (n-C14:1) in the periplasm. Phospholipase A1 (phosphatidylglycerol, n-C14:1) (periplasm), encoded by WP_012858020.1.
- H2O + Phosphatidylglycerol (ditetradec-7-enoyl, n-C14:1) -> 1-Acyl-sn-glycero-3-phosphoglycerol (n-C14:1) + H+ + Tetradecenoate (n-C14:1) in the periplasm. Phospholipase A2 (phosphatidylglycerol, n-C14:1) (periplasm), encoded by WP_012858020.1.
- 1-Acyl-sn-glycero-3-phosphoglycerol (n-C14:1) + H2O -> Glycerophosphoglycerol + H+ + Tetradecenoate (n-C14:1) in the periplasm. Lysophospholipase L1 (2-acylglycerophosphoglycerol, n-C14:1) (periplasm), encoded by WP_012856620.1.
- H2O + Phosphatidylglycerophosphate (dihexadecanoyl, n-C16:0) -> Phosphatidylglycerol (dihexadecanoyl, n-C16:0) + Phosphate in the periplasm. Phosphatidylglycerol phosphate phosphatase (periplasm, n-C16:0) (EC 3.1.3.27), no gene assigned.
- H2O + Phosphatidylglycerol (dihexadecanoyl, n-C16:0) -> 2-Acyl-sn-glycero-3-phosphoglycerol (n-C16:0) + H+ + Hexadecanoate (n-C16:0) in the periplasm. Phospholipase A1 (phosphatidylglycerol, n-C16:0) (periplasm), encoded by WP_012858020.1.
- H2O + Phosphatidylglycerol (dihexadecanoyl, n-C16:0) -> 1-Acyl-sn-glycero-3-phosphoglycerol (n-C16:0) + H+ + Hexadecanoate (n-C16:0) in the periplasm. Phospholipase A2 (phosphatidylglycerol, n-C16:0) (periplasm), encoded by WP_012858020.1.
- 1-Acyl-sn-glycero-3-phosphoglycerol (n-C16:0) + H2O -> Glycerophosphoglycerol + H+ + Hexadecanoate (n-C16:0) in the periplasm. Lysophospholipase L1 (2-acylglycerophosphoglycerol, n-C16:0) (periplasm), encoded by WP_012856620.1.
- H2O + Phosphatidylglycerophosphate (dihexadec-9-enoyl, n-C16:1) -> Phosphatidylglycerol (dihexadec-9-enoyl, n-C16:1) + Phosphate in the periplasm. Phosphatidylglycerol phosphate phosphatase (periplasm, n-C16:1) (EC 3.1.3.27), no gene assigned.
- H2O + Phosphatidylglycerol (dihexadec-9-enoyl, n-C16:1) -> 2-Acyl-sn-glycero-3-phosphoglycerol (n-C16:1) + H+ + Hexadecenoate (n-C16:1) in the periplasm. Phospholipase A1 (phosphatidylglycerol, n-C16:1) (periplasm), encoded by WP_012858020.1.
- H2O + Phosphatidylglycerol (dihexadec-9-enoyl, n-C16:1) -> 1-Acyl-sn-glycero-3-phosphoglycerol (n-C16:1) + H+ + Hexadecenoate (n-C16:1) in the periplasm. Phospholipase A2 (phosphatidylglycerol, n-C16:1) (periplasm), encoded by WP_012858020.1.
- 1-Acyl-sn-glycero-3-phosphoglycerol (n-C16:1) + H2O -> Glycerophosphoglycerol + H+ + Hexadecenoate (n-C16:1) in the periplasm. Lysophospholipase L1 (2-acylglycerophosphoglycerol, n-C16:1) (periplasm), encoded by WP_012856620.1.
- H2O + Phosphatidylglycerophosphate (dioctadecanoyl, n-C18:0) -> Phosphatidylglycerol (dioctadecanoyl, n-C18:0) + Phosphate in the periplasm. Phosphatidylglycerol phosphate phosphatase (periplasm, n-C18:0) (EC 3.1.3.27), no gene assigned.
- H2O + Phosphatidylglycerol (dioctadecanoyl, n-C18:0) -> 2-Acyl-sn-glycero-3-phosphoglycerol (n-C18:0) + H+ + Octadecanoate (n-C18:0) in the periplasm. Phospholipase A1 (phosphatidylglycerol, n-C18:0) (periplasm), encoded by WP_012858020.1.
- H2O + Phosphatidylglycerol (dioctadecanoyl, n-C18:0) -> 1-Acyl-sn-glycero-3-phosphoglycerol (n-C18:0) + H+ + Octadecanoate (n-C18:0) in the periplasm. Phospholipase A2 (phosphatidylglycerol, n-C18:0) (periplasm), encoded by WP_012858020.1.
- 1-Acyl-sn-glycero-3-phosphoglycerol (n-C18:0) + H2O -> Glycerophosphoglycerol + H+ + Octadecanoate (n-C18:0) in the periplasm. Lysophospholipase L1 (2-acylglycerophosphoglycerol, n-C18:0) (periplasm), encoded by WP_012856620.1.
- H2O + Phosphatidylglycerophosphate (dioctadec-11-enoyl, n-C18:1) -> Phosphatidylglycerol (dioctadec-11-enoyl, n-C18:1) + Phosphate in the periplasm. Phosphatidylglycerol phosphate phosphatase (periplasm, n-C18:1) (EC 3.1.3.27), no gene assigned.
- H2O + Phosphatidylglycerol (dioctadec-11-enoyl, n-C18:1) -> 2-Acyl-sn-glycero-3-phosphoglycerol (n-C18:1) + H+ + Octadecenoate (n-C18:1) in the periplasm. Phospholipase A1 (phosphatidylglycerol, n-C18:1) (periplasm), encoded by WP_012858020.1.
- H2O + Phosphatidylglycerol (dioctadec-11-enoyl, n-C18:1) -> 1-Acyl-sn-glycero-3-phosphoglycerol (n-C18:1) + H+ + Octadecenoate (n-C18:1) in the periplasm. Phospholipase A2 (phosphatidylglycerol, n-C18:1) (periplasm), encoded by WP_012858020.1.
- 1-Acyl-sn-glycero-3-phosphoglycerol (n-C18:1) + H2O -> Glycerophosphoglycerol + H+ + Octadecenoate (n-C18:1) in the periplasm. Lysophospholipase L1 (2-acylglycerophosphoglycerol, n-C18:1) (periplasm), encoded by WP_012856620.1.
- H2O + Phosphatidylethanolamine (didodecanoyl, n-C12:0) -> 2-Acyl-sn-glycero-3-phosphoethanolamine (n-C12:0) + Dodecanoate (n-C12:0) + H+ in the periplasm. Phospholipase A1 (phosphatidylethanolamine, n-C12:0) (periplasm), encoded by WP_012858020.1.
- H2O + Phosphatidylethanolamine (ditetradecanoyl, n-C14:0) -> 2-Acyl-sn-glycero-3-phosphoethanolamine (n-C14:0) + H+ + Tetradecanoate (n-C14:0) in the periplasm. Phospholipase A1 (phosphatidylethanolamine, n-C14:0) (periplasm), encoded by WP_012858020.1.
- H2O + Phosphatidylethanolamine (ditetradec-7-enoyl, n-C14:1) -> 2-Acyl-sn-glycero-3-phosphoethanolamine (n-C14:1) + H+ + Tetradecenoate (n-C14:1) in the periplasm. Phospholipase A1 (phosphatidylethanolamine, n-C14:1) (periplasm), encoded by WP_012858020.1.
- H2O + Phosphatidylethanolamine (dihexadecanoyl, n-C16:0) -> 2-Acyl-sn-glycero-3-phosphoethanolamine (n-C16:0) + H+ + Hexadecanoate (n-C16:0) in the periplasm. Phospholipase A1 (phosphatidylethanolamine, n-C16:0) (periplasm) (EC 3.1.1.32), encoded by WP_012858020.1.
- H2O + Phosphatidylethanolamine (dihexadec-9enoyl, n-C16:1) -> 2-Acyl-sn-glycero-3-phosphoethanolamine (n-C16:1) + H+ + Hexadecenoate (n-C16:1) in the periplasm. Phospholipase A1 (phosphatidylethanolamine, n-C16:1) (periplasm), encoded by WP_012858020.1.
- H2O + Phosphatidylethanolamine (dioctadecanoyl, n-C18:0) -> 2-Acyl-sn-glycero-3-phosphoethanolamine (n-C18:0) + H+ + Octadecanoate (n-C18:0) in the periplasm. Phospholipase A1 (phosphatidylethanolamine, n-C18:0) (periplasm) (EC 3.1.1.32), encoded by WP_012858020.1.
- H2O + Phosphatidylethanolamine (dioctadec-11-enoyl, n-C18:1) -> 2-Acyl-sn-glycero-3-phosphoethanolamine (n-C18:1) + H+ + Octadecenoate (n-C18:1) in the periplasm. Phospholipase A1 (phosphatidylethanolamine, n-C18:1) (periplasm), encoded by WP_012858020.1.
- H2O + 1,2-didodecanoyl-sn-glycerol 3-phosphate -> 1-dodecanoyl-sn-glycerol 3-phosphate + Dodecanoate (n-C12:0) + H+ in the periplasm. Phospholipase A2 (phosphatidate, n-C12:0) (periplasm) (EC 3.1.1.4), encoded by WP_012858020.1.
- 1-dodecanoyl-sn-glycerol 3-phosphate + H2O -> Dodecanoate (n-C12:0) + Glycerol 3-phosphate + H+ in the periplasm. Lysophospholipase L1 (2-acylglycerophosphotidate, n-C12:0) (periplasm) (EC 3.1.1.5), encoded by WP_012856620.1.
- H2O + 1,2-ditetradecanoyl-sn-glycerol 3-phosphate -> 1-tetradecanoyl-sn-glycerol 3-phosphate + H+ + Tetradecanoate (n-C14:0) in the periplasm. Phospholipase A2 (phosphatidate, n-C14:0) (periplasm) (EC 3.1.1.4), encoded by WP_012858020.1.
- 1-tetradecanoyl-sn-glycerol 3-phosphate + H2O -> Glycerol 3-phosphate + H+ + Tetradecanoate (n-C14:0) in the periplasm. Lysophospholipase L1 (2-acylglycerophosphotidate, n-C14:0) (periplasm) (EC 3.1.1.5), encoded by WP_012856620.1.
- H2O + 1,2-ditetradec-7-enoyl-sn-glycerol 3-phosphate -> 1-tetradec-7-enoyl-sn-glycerol 3-phosphate + H+ + Tetradecenoate (n-C14:1) in the periplasm. Phospholipase A2 (phosphatidate, n-C14:1) (periplasm) (EC 3.1.1.4), encoded by WP_012858020.1.
- 1-tetradec-7-enoyl-sn-glycerol 3-phosphate + H2O -> Glycerol 3-phosphate + H+ + Tetradecenoate (n-C14:1) in the periplasm. Lysophospholipase L1 (2-acylglycerophosphotidate, n-C14:1) (periplasm) (EC 3.1.1.5), encoded by WP_012856620.1.
- H2O + 1,2-dihexadecanoyl-sn-glycerol 3-phosphate -> 1-hexadecanoyl-sn-glycerol 3-phosphate + H+ + Hexadecanoate (n-C16:0) in the periplasm. Phospholipase A2 (phosphatidate, n-C16:0) (periplasm) (EC 3.1.1.4), encoded by WP_012858020.1.
- 1-hexadecanoyl-sn-glycerol 3-phosphate + H2O -> Glycerol 3-phosphate + H+ + Hexadecanoate (n-C16:0) in the periplasm. Lysophospholipase L1 (2-acylglycerophosphotidate, n-C16:0) (periplasm) (EC 3.1.1.5), encoded by WP_012856620.1.
- H2O + 1,2-dihexadec-9-enoyl-sn-glycerol 3-phosphate -> 1-hexadec-9-enoyl-sn-glycerol 3-phosphate + H+ + Hexadecenoate (n-C16:1) in the periplasm. Phospholipase A2 (phosphatidate, n-C16:1) (periplasm), encoded by WP_012858020.1.
- 1-hexadec-9-enoyl-sn-glycerol 3-phosphate + H2O -> Glycerol 3-phosphate + H+ + Hexadecenoate (n-C16:1) in the periplasm. Lysophospholipase L1 (2-acylglycerophosphotidate, n-C16:1) (periplasm), encoded by WP_012856620.1.
- H2O + 1,2-dioctadecanoyl-sn-glycerol 3-phosphate -> 1-octadecanoyl-sn-glycerol 3-phosphate + H+ + Octadecanoate (n-C18:0) in the periplasm. Phospholipase A2 (phosphatidate, n-C18:0) (periplasm) (EC 3.1.1.4), encoded by WP_012858020.1.
- 1-octadecanoyl-sn-glycerol 3-phosphate + H2O -> Glycerol 3-phosphate + H+ + Octadecanoate (n-C18:0) in the periplasm. Lysophospholipase L1 (2-acylglycerophosphotidate, n-C18:0) (periplasm) (EC 3.1.1.5), encoded by WP_012856620.1.
- H2O + 1,2-dioctadec-11-enoyl-sn-glycerol 3-phosphate -> 1-octadec-11-enoyl-sn-glycerol 3-phosphate + H+ + Octadecenoate (n-C18:1) in the periplasm. Phospholipase A2 (phosphatidate, n-C18:1) (periplasm), encoded by WP_012858020.1.
- 1-octadec-11-enoyl-sn-glycerol 3-phosphate + H2O -> Glycerol 3-phosphate + H+ + Octadecenoate (n-C18:1) in the periplasm. Lysophospholipase L1 (2-acylglycerophosphotidate, n-C18:1) (periplasm), encoded by WP_012856620.1.
- H2O + Phosphatidylethanolamine (didodecanoyl, n-C12:0) -> 1-Acyl-sn-glycero-3-phosphoethanolamine (n-C12:0) + Dodecanoate (n-C12:0) + H+ in the periplasm. Phospholipase A2 (phosphatidylethanolamine, n-C12:0) (periplasm), encoded by WP_012858020.1.
- 1-Acyl-sn-glycero-3-phosphoethanolamine (n-C12:0) + H2O -> Dodecanoate (n-C12:0) + Sn-Glycero-3-phosphoethanolamine + H+ in the periplasm. Lysophospholipase L1 (2-acylglycerophosphoethanolamine, n-C12:0) (periplasm), encoded by WP_012856620.1.
- H2O + Phosphatidylethanolamine (ditetradecanoyl, n-C14:0) -> 1-Acyl-sn-glycero-3-phosphoethanolamine (n-C14:0) + H+ + Tetradecanoate (n-C14:0) in the periplasm. Phospholipase A2 (phosphatidylethanolamine, n-C14:0) (periplasm), encoded by WP_012858020.1.
- 1-Acyl-sn-glycero-3-phosphoethanolamine (n-C14:0) + H2O -> Sn-Glycero-3-phosphoethanolamine + H+ + Tetradecanoate (n-C14:0) in the periplasm. Lysophospholipase L1 (2-acylglycerophosphoethanolamine, n-C14:0) (periplasm), encoded by WP_012856620.1.
- H2O + Phosphatidylethanolamine (ditetradec-7-enoyl, n-C14:1) -> 1-Acyl-sn-glycero-3-phosphoethanolamine (n-C14:1) + H+ + Tetradecenoate (n-C14:1) in the periplasm. Phospholipase A2 (phosphatidylethanolamine, n-C14:1) (periplasm), encoded by WP_012858020.1.
- 1-Acyl-sn-glycero-3-phosphoethanolamine (n-C14:1) + H2O -> Sn-Glycero-3-phosphoethanolamine + H+ + Tetradecenoate (n-C14:1) in the periplasm. Lysophospholipase L1 (2-acylglycerophosphoethanolamine, n-C14:1) (periplasm), encoded by WP_012856620.1.
- H2O + Phosphatidylethanolamine (dihexadecanoyl, n-C16:0) -> 1-Acyl-sn-glycero-3-phosphoethanolamine (n-C16:0) + H+ + Hexadecanoate (n-C16:0) in the periplasm. Phospholipase A2 (phosphatidylethanolamine, n-C16:0) (periplasm), encoded by WP_012858020.1.
- 1-Acyl-sn-glycero-3-phosphoethanolamine (n-C16:0) + H2O -> Sn-Glycero-3-phosphoethanolamine + H+ + Hexadecanoate (n-C16:0) in the periplasm. Lysophospholipase L1 (2-acylglycerophosphoethanolamine, n-C16:0) (periplasm), encoded by WP_012856620.1.
- H2O + Phosphatidylethanolamine (dihexadec-9enoyl, n-C16:1) -> 1-Acyl-sn-glycero-3-phosphoethanolamine (n-C16:1) + H+ + Hexadecenoate (n-C16:1) in the periplasm. Phospholipase A2 (phosphatidylethanolamine, n-C16:1) (periplasm), encoded by WP_012858020.1.
- 1-Acyl-sn-glycero-3-phosphoethanolamine (n-C16:1) + H2O -> Sn-Glycero-3-phosphoethanolamine + H+ + Hexadecenoate (n-C16:1) in the periplasm. Lysophospholipase L1 (2-acylglycerophosphoethanolamine, n-C16:1) (periplasm), encoded by WP_012856620.1.
- H2O + Phosphatidylethanolamine (dioctadecanoyl, n-C18:0) -> 1-Acyl-sn-glycero-3-phosphoethanolamine (n-C18:0) + H+ + Octadecanoate (n-C18:0) in the periplasm. Phospholipase A2 (phosphatidylethanolamine, n-C18:0) (periplasm), encoded by WP_012858020.1.
- 1-Acyl-sn-glycero-3-phosphoethanolamine (n-C18:0) + H2O -> Sn-Glycero-3-phosphoethanolamine + H+ + Octadecanoate (n-C18:0) in the periplasm. Lysophospholipase L1 (2-acylglycerophosphoethanolamine, n-C18:0) (periplasm), encoded by WP_012856620.1.
- H2O + Phosphatidylethanolamine (dioctadec-11-enoyl, n-C18:1) -> 1-Acyl-sn-glycero-3-phosphoethanolamine (n-C18:1) + H+ + Octadecenoate (n-C18:1) in the periplasm. Phospholipase A2 (phosphatidylethanolamine, n-C18:1) (periplasm), encoded by WP_012858020.1.
- 1-Acyl-sn-glycero-3-phosphoethanolamine (n-C18:1) + H2O -> Sn-Glycero-3-phosphoethanolamine + H+ + Octadecenoate (n-C18:1) in the periplasm. Lysophospholipase L1 (2-acylglycerophosphoethanolamine, n-C18:1) (periplasm), encoded by WP_012856620.1.

Genes: WP_012857862.1, WP_012856032.1, WP_012856041.1, WP_012855898.1, WP_012856045.1, WP_012856911.1, WP_012856620.1, WP_012858020.1